Biotin biosynthesis in Bathymodiolus thermophilus thioautotrophic gill symbiont

Class: Cofactor biosynthesis. Proteins placed by automatic annotation (unreviewed entries).

Sub-pathway: 7,8-diaminononanoate from 8-amino-7-oxononanoate (SAM route)
Step 1 of 1: adenosylmethionine--8-amino-7-oxononanoate transaminase (EC 2.6.1.62). Genes: bioA (THERMOS_637, A0A8H8XCJ5)
  (8S)-8-amino-7-oxononanoate + S-adenosyl-L-methionine = S-adenosyl-4-methylsulfanyl-2-oxobutanoate + (7R,8S)-7,8-diammoniononanoate [RHEA:16861]

Sub-pathway: biotin from 7,8-diaminononanoate
Step 1 of 2: dethiobiotin synthase (EC 6.3.3.3). Genes: bioD (THERMOS_234, A0A8H8XAL9)
  (7R,8S)-7,8-diammoniononanoate + CO2 + ATP = (4R,5S)-dethiobiotin + ADP + phosphate + 3 H(+) [RHEA:15805]
Step 2 of 2: biotin synthase (EC 2.8.1.6). Genes: bioB (THERMOS_406, A0A3G3ILZ6)
  (4R,5S)-dethiobiotin + (sulfur carrier)-SH + 2 reduced [2Fe-2S]-[ferredoxin] + 2 S-adenosyl-L-methionine = (sulfur carrier)-H + biotin + 2 5'-deoxyadenosine + 2 L-methionine + 2 oxidized [2Fe-2S]-[ferredoxin] [RHEA:22060]

Not placed at a step:
Member: malonyl-[acyl-carrier protein] O-methyltransferase (EC 2.1.1.197). Genes: bioC (THERMOS_1539, A0A8H8XD12)
  malonyl-[ACP] + S-adenosyl-L-methionine = malonyl-[ACP] methyl ester + S-adenosyl-L-homocysteine [RHEA:17105]
